MapMan bin: RNA biosynthesis > transcriptional regulation > transcription factor (SRS)
Species: Oryza brachyantha
Database: MapMan bin assignment (PLAZA 5.0)
Identifier: 15.5.45
Parent bin: RNA biosynthesis > transcriptional regulation

Genes assigned to this bin (4):
LOC102700242, OB01G53390, OB06G35010, OB09G24010
